3,4-dihydroxybenzoate biosynthesis in Candidozyma pseudohaemuli

Class: Aromatic compound metabolism. Proteins placed by automatic annotation (unreviewed entries).

Sub-pathway: 3,4-dihydroxybenzoate from 3-dehydroquinate
Step 1 of 2: 3-dehydroquinate dehydratase (EC 4.2.1.10). Genes: DQD1 (C7M61_000762, A0A2P7YYS7)
  3-dehydroquinate = 3-dehydroshikimate + H2O [RHEA:21096]
